EMBL GEMs Shewanella pealeana ATCC 700345: Anaplerotic Reactions
Organism: Shewanella pealeana ATCC 700345
7 reactions and 11 genes.
The model file names no subsystems; reactions are grouped by the subsystem or pathway that their identifiers have in BiGG, VMH, KEGG or MetaCyc, so a group may be only a fragment of its pathway.

1. Isocitrate lyase, EC 4.1.3.1
   Isocitrate -> Glyoxylate + Succinate  (cytosol)
   Genes: WP_012155277.1

2. Malate synthase, EC 2.3.3.9
   Acetyl-CoA + Glyoxylate + H2O -> Coenzyme A + H+ + L-Malate  (cytosol)
   Genes: WP_012155241.1 or WP_012155279.1 or WP_041411322.1

3. Malic enzyme (NAD), EC 1.1.1.39
   L-Malate + Nicotinamide adenine dinucleotide -> CO2 + Nicotinamide adenine dinucleotide - reduced + Pyruvate  (cytosol)
   Genes: WP_012156403.1 or WP_012156967.1

4. Inorganic diphosphatase, EC 3.6.1.1
   H2O + Diphosphate -> H+ + 2 Phosphate  (cytosol)
   Genes: WP_012153669.1 or WP_012154444.1 or WP_012155416.1

5. Inorganic triphosphatase, EC 3.6.1.25
   H2O + Inorganic triphosphate -> H+ + Phosphate + Diphosphate  (cytosol)
   Genes: WP_012153669.1 or WP_012154444.1

6. Phosphoenolpyruvate carboxylase, EC 4.1.1.31
   CO2 + H2O + Phosphoenolpyruvate -> H+ + Oxaloacetate + Phosphate  (cytosol)
   Genes: WP_012153494.1

7. Phosphoenolpyruvate carboxykinase, EC 4.1.1.49
   ATP + Oxaloacetate -> ADP + CO2 + Phosphoenolpyruvate  (cytosol)
   Genes: WP_012153415.1